Sulfur relay system - Effusibacillus dendaii
KEGG pathway eff04122
Organism: Effusibacillus dendaii (Prokaryotes > Bacteria > Bacilli > Effusibacillus)
The steps and any description are KEGG's general ones. This genome's genes are matched to them by orthology.
Class: Genetic Information Processing > Folding, sorting and degradation

Ubiquitin and ubiquitin-like proteins (Ubls) are signalling messengers that control many cellular functions, such as cell proliferation, apoptosis, and DNA repair. It is suggested that Ub-protein modification evolved from prokaryotic sulfurtransfer systems. Molybdenum cofactor (Moco) and thiamin are sulfur-containing cofactors whose biosynthesis includes a key sulfur transfer step that uses unique sulfur carrier proteins, MoaD and ThiS. Ubiquitin, MoaD, and ThiS are all structurally related proteins whose C-termini are activated through adenylation by homologous E1-like enzymes. s2T biosynthesis may share similar chemistry with Moco and thiamin synthesis. In Saccharomyces cerevisiae, Urm1 and Uba4 function as part of a ubl protein conjugation system, though they have sequence homology to bacterial sulfur-transfer enzymes and the ability to function in sulfur transfer.

[Interactions and regulation (reference wiring, genes placed by orthology)]
- Key: -> activation, -| inhibition, => induced expression, =| repressed expression, --- binding, -+- dissociation, ..> indirect effect, -/- lost interaction, ... state change.
- iscS/skT53_12870 [iscS]/skT53_13230 [iscS] -> skT53_26010 [TST]
- iscS/skT53_12870 [iscS]/skT53_13230 [iscS] -> skT53_01560 [tusA]/skT53_32680 [tusA]
- skT53_22070 [moaD]/skT53_08490 [moaX] --- moeB
- skT53_22070 [moaD]/skT53_08490 [moaX] -> skT53_08490 [moaX]
- iscS/skT53_12870 [iscS]/skT53_13230 [iscS] -> moeB

[Genes]
- skT53_12870: cysteine desulfurase NifS [K04487; EC 2.8.1.7]
- skT53_13230: cysteine desulfurase NifS [K04487; EC 2.8.1.7]
- iscS (skT53_34310): cysteine desulfurase IscS [K04487; EC 2.8.1.7]
- skT53_26010: thiosulfate sulfurtransferase [K01011; EC 2.8.1.1, 2.8.1.2]
- skT53_01560: hypothetical protein [K04085; EC 2.8.1.-]
- skT53_32680: hypothetical protein [K04085; EC 2.8.1.-]
- mnmA (skT53_13060): tRNA-specific 2-thiouridylase MnmA [K00566; EC 2.8.1.13]
- moaA (skT53_08480): GTP 3',8-cyclase [K03639; EC 4.1.99.22]
- skT53_22070: hypothetical protein [K03636]
- skT53_08490: hypothetical protein [K21142; EC 2.8.1.12]
- moeB (skT53_08500): thiamine/molybdopterin biosynthesis protein MoeB [K21029; EC 2.7.7.80]
- skT53_08470: cyclic pyranopterin monophosphate synthase MoaC [K03637; EC 4.6.1.17]
- moaB (skT53_06960): molybdenum cofactor biosynthesis protein B [K03638; EC 2.7.7.75]
- thiS (skT53_07600): thiamine biosynthesis protein ThiS [K03154]
- skT53_09890: hypothetical protein [K21140; EC 3.13.1.6]
